Pathway: Arginine and proline metabolism - Crocuta crocuta (spotted hyena)
KEGG pathway ccru00330
Organism: Crocuta crocuta (spotted hyena) (Eukaryotes > Animals > Mammals > Carnivora)
Genes are placed on KEGG's reference pathway by orthology. The organism may not use every step.
Only part of this genome's gene assignments is listed here.
Class: Metabolism > Amino acid metabolism

## Proline metabolism (module M00972, complete in this genome)
1. L-Ornithine <=> L-Glutamate 5-semialdehyde. L-Ornithine + 2-Oxoglutarate <=> L-Glutamate 5-semialdehyde + L-Glutamate (R00667, EC 2.6.1.13). Catalysed by ornithine--oxo-acid transaminase: OAT (144230648).
2. L-Glutamate 5-semialdehyde <=> (S)-1-Pyrroline-5-carboxylate. L-Glutamate 5-semialdehyde <=> (S)-1-Pyrroline-5-carboxylate + H2O (R03314). Non-enzymatic.
3. (S)-1-Pyrroline-5-carboxylate <=> L-Proline. L-Proline + NAD+ <=> (S)-1-Pyrroline-5-carboxylate + NADH + H+ (R01248, EC 1.5.1.2). Catalysed by pyrroline-5-carboxylate reductase: PYCR1 (144225739), PYCR3 (144226722), PYCR2 (144244520). Alternatively: L-Proline + NADP+ <=> (S)-1-Pyrroline-5-carboxylate + NADPH + H+ (R01251, EC 1.5.1.2). Catalysed by pyrroline-5-carboxylate reductase: PYCR1, PYCR3, PYCR2.
4. L-Proline => (S)-1-Pyrroline-5-carboxylate. L-Proline + Quinone <=> (S)-1-Pyrroline-5-carboxylate + Hydroquinone (R01253, EC 1.5.5.2). Catalysed by proline dehydrogenase: PRODH (144216475).

## Proline biosynthesis, glutamate => proline (module M00015, complete in this genome)
1. L-Glutamate => L-Glutamyl 5-phosphate. ATP + L-Glutamate <=> ADP + L-Glutamyl 5-phosphate (R00239, EC 2.7.2.11). Catalysed by delta-1-pyrroline-5-carboxylate synthetase: ALDH18A1 (144244242).
2. L-Glutamyl 5-phosphate => L-Glutamate 5-semialdehyde. L-Glutamate 5-semialdehyde + Orthophosphate + NADP+ <=> L-Glutamyl 5-phosphate + NADPH + H+ (R03313, EC 1.2.1.41). Catalysed by delta-1-pyrroline-5-carboxylate synthetase: ALDH18A1.
3. L-Glutamate 5-semialdehyde <=> (S)-1-Pyrroline-5-carboxylate. L-Glutamate 5-semialdehyde <=> (S)-1-Pyrroline-5-carboxylate + H2O (R03314). Non-enzymatic.
4. (S)-1-Pyrroline-5-carboxylate <=> L-Proline. Reaction R01251 (PYCR1, PYCR3, PYCR2), as in step 3 of module M00972.

## Polyamine biosynthesis, arginine => ornithine => putrescine (module M00134, complete in this genome)
1. L-Arginine => L-Ornithine. L-Arginine + H2O <=> L-Ornithine + Urea (R00551, EC 3.5.3.1). Catalysed by arginase: ARG2 (144234021), ARG1 (144241482).
2. L-Ornithine => Putrescine. L-Ornithine <=> Putrescine + CO2 (R00670, EC 4.1.1.17). Catalysed by ornithine decarboxylase: ODC1 (144220663), 144231153.

## Creatine pathway (module M00047, complete in this genome)
1. L-Arginine <=> Guanidinoacetate. L-Arginine + Glycine <=> L-Ornithine + Guanidinoacetate (R00565, EC 2.1.4.1). Catalysed by glycine amidinotransferase: GATM (144231874).
2. Guanidinoacetate => Creatine. S-Adenosyl-L-methionine + Guanidinoacetate <=> S-Adenosyl-L-homocysteine + Creatine (R01883, EC 2.1.1.2). Catalysed by guanidinoacetate N-methyltransferase: GAMT (144228755).
3. Creatine => Phosphocreatine. Reaction R01881.
4. Phosphocreatine => Creatinine. Phosphocreatine <=> Creatinine + Orthophosphate (R07420). Non-enzymatic.

## GABA biosynthesis, eukaryotes, putrescine => GABA (module M00135, partly present)
1. Putrescine => N-Acetylputrescine. Reaction R01156.
2. N-Acetylputrescine => N4-Acetylaminobutanal. N-Acetylputrescine + H2O + Oxygen <=> N4-Acetylaminobutanal + Ammonia + Hydrogen peroxide (R04025, EC 1.4.3.4). Catalysed by monoamine oxidase: MAOB (144235110), MAOA (144235116).
3. N4-Acetylaminobutanal => 4-Acetamidobutanoate. N4-Acetylaminobutanal + NAD+ + H2O <=> 4-Acetamidobutanoate + NADH + H+ (R05050, EC 1.2.1.3). Catalysed by aldehyde dehydrogenase (NAD+): ALDH3A2 (144217071), ALDH16A1 (144217542), ALDH2 (144218089), ALDH1B1 (144224987); aldehyde dehydrogenase family 9 member A1: ALDH9A1 (144228231); aldehyde dehydrogenase family 7 member A1: ALDH7A1 (144235162).
4. 4-Acetamidobutanoate => 4-Aminobutanoate. Reaction R01987.

## Further reactions
  L-Arginine => Agmatine. L-Arginine <=> Agmatine + CO2 (R00566, EC 4.1.1.19). Catalysed by arginine decarboxylase: AZIN2 (144235885).
  S-Adenosyl-L-methionine => S-Adenosylmethioninamine. S-Adenosyl-L-methionine + H+ <=> S-Adenosylmethioninamine + CO2 (R00178, EC 4.1.1.50). Catalysed by S-adenosylmethionine decarboxylase: AMD1 (144244611).
  L-Arginine => N(omega)-Hydroxyarginine. L-Arginine + Oxygen + NADPH + H+ <=> N(omega)-Hydroxyarginine + NADP+ + H2O (R00558, EC 1.14.13.39). Catalysed by nitric-oxide synthase, brain: NOS1 (144233198); nitric-oxide synthase, inducible: NOS2 (144219821); nitric-oxide synthase, endothelial: NOS3 (144229061).
  N(omega)-Hydroxyarginine => Nitric oxide. NADPH + 2 N(omega)-Hydroxyarginine + 2 Oxygen + H+ <=> NADP+ + 2 Nitric oxide + 2 L-Citrulline + 2 H2O (R00111, EC 1.14.13.39). Catalysed by nitric-oxide synthase, brain: NOS1; nitric-oxide synthase, inducible: NOS2; nitric-oxide synthase, endothelial: NOS3.
  4-Aminobutanoate => 4-Guanidinobutanoate. L-Arginine + 4-Aminobutanoate <=> L-Ornithine + 4-Guanidinobutanoate (R01989, EC 2.1.4.1). Catalysed by glycine amidinotransferase: GATM.
  4-Aminobutanoate => Homocarnosine. Homocarnosine + H2O <=> 4-Aminobutanoate + L-Histidine (R01992, EC 3.4.13.18, 3.4.13.20). Catalysed by beta-Ala-His dipeptidase: CNDP1 (144222176); cytosolic nonspecific dipeptidase: CNDP2 (144222175).
  4-Aminobutyraldehyde => 4-Aminobutanoate. 4-Aminobutyraldehyde + NADP+ + H2O <=> 4-Aminobutanoate + NADPH + H+ (R01986, EC 1.2.1.3). Catalysed by aldehyde dehydrogenase (NAD+): ALDH3A2, ALDH16A1, ALDH2, ALDH1B1; aldehyde dehydrogenase family 9 member A1: ALDH9A1; aldehyde dehydrogenase family 7 member A1: ALDH7A1.
  4-Aminobutyraldehyde => 4-Aminobutanoate. 4-Aminobutyraldehyde + NAD+ + H2O <=> 4-Aminobutanoate + NADH + H+ (R02549, EC 1.2.1.3). Catalysed by aldehyde dehydrogenase (NAD+): ALDH3A2, ALDH16A1, ALDH2, ALDH1B1; aldehyde dehydrogenase family 9 member A1: ALDH9A1; aldehyde dehydrogenase family 7 member A1: ALDH7A1.
  S-Adenosylmethioninamine + Spermidine => Spermine. S-Adenosylmethioninamine + Spermidine <=> 5'-Methylthioadenosine + Spermine (R02869, EC 2.5.1.22). Catalysed by spermine synthase: SMS (144236841).
  L-Proline => Hydroxyproline. L-Proline + 2-Oxoglutarate + Oxygen <=> Hydroxyproline + Succinate + CO2 (R01252, EC 1.14.11.2). Catalysed by prolyl 4-hydroxylase: P4HA2 (144235172), P4HA3 (144242747), P4HA1 (144243588).
  L-1-Pyrroline-3-hydroxy-5-carboxylate => Hydroxyproline. Hydroxyproline + NAD+ <=> L-1-Pyrroline-3-hydroxy-5-carboxylate + NADH + H+ (R03291, EC 1.5.1.2). Catalysed by pyrroline-5-carboxylate reductase: PYCR1, PYCR3, PYCR2.
  L-1-Pyrroline-3-hydroxy-5-carboxylate => Hydroxyproline. Hydroxyproline + NADP+ <=> L-1-Pyrroline-3-hydroxy-5-carboxylate + NADPH + H+ (R03293, EC 1.5.1.2). Catalysed by pyrroline-5-carboxylate reductase: PYCR1, PYCR3, PYCR2.
  L-erythro-4-Hydroxyglutamate => (4R)-4-Hydroxy-2-oxoglutarate. L-erythro-4-Hydroxyglutamate + 2-Oxoglutarate <=> (4R)-4-Hydroxy-2-oxoglutarate + L-Glutamate (R05052, EC 2.6.1.1). Catalysed by aspartate aminotransferase, mitochondrial: GOT2 (144220915).
  D-Proline => 1-Pyrroline-2-carboxylate. D-Proline + Oxygen <=> 1-Pyrroline-2-carboxylate + Hydrogen peroxide (R02894, EC 1.4.3.3). Catalysed by D-amino-acid oxidase: DAO (144233128).

## Modules complete in this genome
  Polyamine biosynthesis, arginine => ornithine => putrescine (M00134)
  Creatine pathway (M00047)
  Proline biosynthesis, glutamate => proline (M00015)
  Proline metabolism (M00972)
